Protein biosynthesis > ribosome biogenesis > large ribosomal subunit (LSU) > LSU processome > pre-60S ribosomal subunit nuclear assembly > PES-BOP1-WDR12 (PeBoW) complex
Actinidia chinensis, MapMan bin assignment (PLAZA 5.0)

Identifier: 17.1.2.2.1.10
Parent bin: Protein biosynthesis > ribosome biogenesis > large ribosomal subunit (LSU) > LSU processome > pre-60S ribosomal subunit nuclear assembly
Child terms with annotated genes: Protein biosynthesis > ribosome biogenesis > large ribosomal subunit (LSU) > LSU processome > pre-60S ribosomal subunit nuclear assembly > PES-BOP1-WDR12 (PeBoW) complex > component PES (1); Protein biosynthesis > ribosome biogenesis > large ribosomal subunit (LSU) > LSU processome > pre-60S ribosomal subunit nuclear assembly > PES-BOP1-WDR12 (PeBoW) complex > component BOP1 (1)

Protein biosynthesis > ribosome biogenesis > large ribosomal subunit (LSU) > LSU processome > pre-60S ribosomal subunit nuclear assembly > PES-BOP1-WDR12 (PeBoW) complex > component PES (1):
Actinidia09406

Protein biosynthesis > ribosome biogenesis > large ribosomal subunit (LSU) > LSU processome > pre-60S ribosomal subunit nuclear assembly > PES-BOP1-WDR12 (PeBoW) complex > component BOP1 (1):
- Actinidia26163
